L-threonine biosynthesis in Thermus thermophilus HB27

Class: Amino-acid biosynthesis. Proteins placed by automatic annotation (unreviewed entries).

Sub-pathway: L-threonine from L-aspartate
Step 2 of 5: aspartate-semialdehyde dehydrogenase (EC 1.2.1.11). Genes: asd (TT_C0177, Q72L83)
  L-aspartate 4-semialdehyde + phosphate + NADP(+) = 4-phospho-L-aspartate + NADPH + H(+) [RHEA:24284]
Step 3 of 5: homoserine dehydrogenase (EC 1.1.1.3). Genes: TT_C0115 (Q72LE4)
  L-homoserine + NADP(+) = L-aspartate 4-semialdehyde + NADPH + H(+) [RHEA:15761]
Step 5 of 5: threonine synthase (EC 4.2.3.1). Genes: TT_C0117 (Q72LE2)
  O-phospho-L-homoserine + H2O = L-threonine + phosphate [RHEA:10840]
